# Homologous recombination - Oceanimonas pelagia
KEGG pathway ope03440
Organism: Oceanimonas pelagia (Prokaryotes > Bacteria > other Gammaproteobacteria > Oceanimonas)
Genes are placed on KEGG's reference pathway by orthology. The organism may not use every step.
Class: Genetic Information Processing > Replication and repair

Homologous recombination (HR) is essential for the accurate repair of DNA double-strand breaks (DSBs), potentially lethal lesions. HR takes place in the late S-G2 phase of the cell cycle and involves the generation of a single-stranded region of DNA, followed by strand invasion, formation of a Holliday junction, DNA synthesis using the intact strand as a template, branch migration and resolution. It is investigated that RecA/Rad51 family proteins play a central role. The breast cancer susceptibility protein Brca2 and the RecQ helicase BLM (Bloom syndrome mutated) are tumor suppressors that maintain genome integrity, at least in part, through HR.

Genes
- recJ (PU634_01475): single-stranded-DNA-specific exonuclease RecJ [K07462; EC 3.1.-.-]
- PU634_13920: single-stranded DNA-binding protein [K03111]
- recF (PU634_15585): DNA replication/repair protein RecF [K03629]
- recO (PU634_13300): DNA repair protein RecO [K03584]
- recR (PU634_05980): recombination mediator RecR [K06187]
- recA (PU634_01885): recombinase RecA [K03553]
- polA (PU634_16145): DNA polymerase I [K02335; EC 2.7.7.7]
- ruvA (PU634_09665): Holliday junction branch migration protein RuvA [K03550]
- ruvB (PU634_09660): Holliday junction branch migration DNA helicase RuvB [K03551; EC 5.6.2.4]
- ruvC (PU634_09670): crossover junction endodeoxyribonuclease RuvC [K01159; EC 3.1.21.10]
- recG (PU634_16370): ATP-dependent DNA helicase RecG [K03655; EC 5.6.2.4]
- recB (PU634_06125): exodeoxyribonuclease V subunit beta [K03582; EC 3.1.11.5]
- recC (PU634_06120): exodeoxyribonuclease V subunit gamma [K03583; EC 3.1.11.5]
- recD (PU634_06130): exodeoxyribonuclease V subunit alpha [K03581; EC 3.1.11.5]
- dnaE (PU634_10115): DNA polymerase III subunit alpha [K02337; EC 2.7.7.7]
- dnaN (PU634_15590): DNA polymerase III subunit beta [K02338; EC 2.7.7.7]
- dnaX (PU634_05970): DNA polymerase III subunit gamma/tau [K02343; EC 2.7.7.7]
- holA (PU634_11410): DNA polymerase III subunit delta [K02340; EC 2.7.7.7]
- holB (PU634_07625): DNA polymerase III subunit delta' [K02341; EC 2.7.7.7]
- PU634_11835: 3'-5' exonuclease [K02342; EC 2.7.7.7]
- dnaQ (PU634_03370): DNA polymerase III subunit epsilon [K02342; EC 2.7.7.7]
- PU634_03405: 3'-5' exonuclease [K02342; EC 2.7.7.7]
- PU634_13545: DNA polymerase III subunit chi [K02339; EC 2.7.7.7]
- priA (PU634_14640): primosomal protein N' [K04066; EC 5.6.2.4]
- PU634_09830: DnaT-like ssDNA-binding domain-containing protein [K02317]
